One subsystem of AGORA2 Eggerthella lenta HGA1, a genome-scale metabolic model of Eggerthella lenta HGA1, version 2.01: 18 reactions and 8 genes.

1. Hydrolysis of L-alanyl-L-aspartate, EC 3.4.11.23
   L-alanyl-L-aspartate + H2O ⇌ L-alanine + L-aspartate  (cytosol)
   Genes: (Eggerthella_lenta_HGA1.CDS.1432 or Eggerthella_lenta_HGA1.CDS.3025_CDS or Eggerthella_lenta_HGA1.CDS.3025 or Eggerthella_lenta_HGA1.CDS.1432_CDS) or (Eggerthella_lenta_HGA1.CDS.326_CDS or Eggerthella_lenta_HGA1.CDS.702 or Eggerthella_lenta_HGA1.CDS.702_CDS or Eggerthella_lenta_HGA1.CDS.326)

2. Hydrolysis of L-alanyl-L-glutamine, EC 3.4.11.23
   L-alanyl-L-glutamine + H2O ⇌ L-alanine + L-glutamine  (cytosol)
   Genes: (Eggerthella_lenta_HGA1.CDS.1432 or Eggerthella_lenta_HGA1.CDS.1432_CDS or Eggerthella_lenta_HGA1.CDS.3025_CDS or Eggerthella_lenta_HGA1.CDS.3025) or (Eggerthella_lenta_HGA1.CDS.326 or Eggerthella_lenta_HGA1.CDS.326_CDS or Eggerthella_lenta_HGA1.CDS.702 or Eggerthella_lenta_HGA1.CDS.702_CDS)

3. Hydrolysis of L-alanyl-L-glutamate, EC 3.4.11.23
   L-alanyl-L-glutamate + H2O ⇌ L-alanine + L-glutamate  (cytosol)
   Genes: (Eggerthella_lenta_HGA1.CDS.1432_CDS or Eggerthella_lenta_HGA1.CDS.3025_CDS or Eggerthella_lenta_HGA1.CDS.3025 or Eggerthella_lenta_HGA1.CDS.1432) or (Eggerthella_lenta_HGA1.CDS.326 or Eggerthella_lenta_HGA1.CDS.326_CDS or Eggerthella_lenta_HGA1.CDS.702_CDS or Eggerthella_lenta_HGA1.CDS.702)

4. Hydrolysis of L-alanylglycine, EC 3.4.11.23
   L-alanylglycine + H2O ⇌ L-alanine + Glycine  (cytosol)
   Genes: (Eggerthella_lenta_HGA1.CDS.1432 or Eggerthella_lenta_HGA1.CDS.3025_CDS or Eggerthella_lenta_HGA1.CDS.3025 or Eggerthella_lenta_HGA1.CDS.1432_CDS) or (Eggerthella_lenta_HGA1.CDS.326 or Eggerthella_lenta_HGA1.CDS.326_CDS or Eggerthella_lenta_HGA1.CDS.702_CDS or Eggerthella_lenta_HGA1.CDS.702)

5. Hydrolysis of L-alanyl-L-histidine, EC 3.4.11.23
   L-alanyl-L-histidine + H2O ⇌ L-alanine + L-histidine  (cytosol)
   Genes: (Eggerthella_lenta_HGA1.CDS.3025_CDS or Eggerthella_lenta_HGA1.CDS.3025 or Eggerthella_lenta_HGA1.CDS.1432_CDS or Eggerthella_lenta_HGA1.CDS.1432) or (Eggerthella_lenta_HGA1.CDS.326_CDS or Eggerthella_lenta_HGA1.CDS.702_CDS or Eggerthella_lenta_HGA1.CDS.702 or Eggerthella_lenta_HGA1.CDS.326)

6. Hydrolysis of L-alanyl-L-leucine, EC 3.4.11.23
   L-alanyl-L-leucine + H2O ⇌ L-alanine + L-leucine  (cytosol)
   Genes: (Eggerthella_lenta_HGA1.CDS.1432 or Eggerthella_lenta_HGA1.CDS.1432_CDS or Eggerthella_lenta_HGA1.CDS.3025_CDS or Eggerthella_lenta_HGA1.CDS.3025) or (Eggerthella_lenta_HGA1.CDS.326_CDS or Eggerthella_lenta_HGA1.CDS.702 or Eggerthella_lenta_HGA1.CDS.702_CDS or Eggerthella_lenta_HGA1.CDS.326)

7. Hydrolysis of L-alanyl-L-threonine, EC 3.4.11.23
   L-alanyl-L-threonine + H2O ⇌ L-alanine + L-threonine  (cytosol)
   Genes: (Eggerthella_lenta_HGA1.CDS.1432 or Eggerthella_lenta_HGA1.CDS.3025 or Eggerthella_lenta_HGA1.CDS.3025_CDS or Eggerthella_lenta_HGA1.CDS.1432_CDS) or (Eggerthella_lenta_HGA1.CDS.326_CDS or Eggerthella_lenta_HGA1.CDS.702_CDS or Eggerthella_lenta_HGA1.CDS.702 or Eggerthella_lenta_HGA1.CDS.326)

8. Hydrolysis of L-methionyl-L-alanine, EC 3.4.11.23
   H2O + L-methionyl-L-alanine ⇌ L-alanine + L-methionine  (cytosol)
   Genes: (Eggerthella_lenta_HGA1.CDS.1432 or Eggerthella_lenta_HGA1.CDS.1432_CDS or Eggerthella_lenta_HGA1.CDS.3025 or Eggerthella_lenta_HGA1.CDS.3025_CDS) or (Eggerthella_lenta_HGA1.CDS.702 or Eggerthella_lenta_HGA1.CDS.702_CDS or Eggerthella_lenta_HGA1.CDS.326_CDS or Eggerthella_lenta_HGA1.CDS.326)

9. Hydrolysis of Glycyl-L-methionine, EC 3.4.11.23
   Glycyl-L-methionine + H2O ⇌ Glycine + L-methionine  (cytosol)
   Genes: (Eggerthella_lenta_HGA1.CDS.1432 or Eggerthella_lenta_HGA1.CDS.1432_CDS or Eggerthella_lenta_HGA1.CDS.3025_CDS or Eggerthella_lenta_HGA1.CDS.3025) or (Eggerthella_lenta_HGA1.CDS.326_CDS or Eggerthella_lenta_HGA1.CDS.702_CDS or Eggerthella_lenta_HGA1.CDS.702 or Eggerthella_lenta_HGA1.CDS.326)

10. Hydrolysis of Glycyl-L-asparagine, EC 3.4.11.23
   Glycyl-L-asparagine + H2O ⇌ L-asparagine + Glycine  (cytosol)
   Genes: (Eggerthella_lenta_HGA1.CDS.3025 or Eggerthella_lenta_HGA1.CDS.3025_CDS or Eggerthella_lenta_HGA1.CDS.1432_CDS or Eggerthella_lenta_HGA1.CDS.1432) or (Eggerthella_lenta_HGA1.CDS.326 or Eggerthella_lenta_HGA1.CDS.326_CDS or Eggerthella_lenta_HGA1.CDS.702 or Eggerthella_lenta_HGA1.CDS.702_CDS)

11. Hydrolysis of Glycyl-L-aspartate, EC 3.4.11.23
   Glycyl-L-aspartate + H2O ⇌ L-aspartate + Glycine  (cytosol)
   Genes: (Eggerthella_lenta_HGA1.CDS.3025_CDS or Eggerthella_lenta_HGA1.CDS.3025 or Eggerthella_lenta_HGA1.CDS.1432_CDS or Eggerthella_lenta_HGA1.CDS.1432) or (Eggerthella_lenta_HGA1.CDS.326 or Eggerthella_lenta_HGA1.CDS.326_CDS or Eggerthella_lenta_HGA1.CDS.702 or Eggerthella_lenta_HGA1.CDS.702_CDS)

12. Hydrolysis of Glycyl-L-glutamine, EC 3.4.11.23
   Glycyl-L-glutamine + H2O ⇌ L-glutamine + Glycine  (cytosol)
   Genes: (Eggerthella_lenta_HGA1.CDS.1432 or Eggerthella_lenta_HGA1.CDS.3025_CDS or Eggerthella_lenta_HGA1.CDS.3025 or Eggerthella_lenta_HGA1.CDS.1432_CDS) or (Eggerthella_lenta_HGA1.CDS.702_CDS or Eggerthella_lenta_HGA1.CDS.702 or Eggerthella_lenta_HGA1.CDS.326_CDS or Eggerthella_lenta_HGA1.CDS.326)

13. Hydrolysis of Glycyl-L-glutamate, EC 3.4.11.23
   Glycyl-L-glutamate + H2O ⇌ L-glutamate + Glycine  (cytosol)
   Genes: (Eggerthella_lenta_HGA1.CDS.1432 or Eggerthella_lenta_HGA1.CDS.3025 or Eggerthella_lenta_HGA1.CDS.3025_CDS or Eggerthella_lenta_HGA1.CDS.1432_CDS) or (Eggerthella_lenta_HGA1.CDS.326 or Eggerthella_lenta_HGA1.CDS.326_CDS or Eggerthella_lenta_HGA1.CDS.702_CDS or Eggerthella_lenta_HGA1.CDS.702)

14. Hydrolysis of Glycylleucine, EC 3.4.11.2
   Glycylleucine + H2O ⇌ Glycine + L-leucine  (cytosol)
   Genes: (Eggerthella_lenta_HGA1.CDS.1432 or Eggerthella_lenta_HGA1.CDS.1432_CDS or Eggerthella_lenta_HGA1.CDS.3025_CDS or Eggerthella_lenta_HGA1.CDS.3025) or (Eggerthella_lenta_HGA1.CDS.702 or Eggerthella_lenta_HGA1.CDS.702_CDS or Eggerthella_lenta_HGA1.CDS.326_CDS or Eggerthella_lenta_HGA1.CDS.326)

15. Hydrolysis of Glycylphenylalanine, EC 3.4.11.2
   Glycylphenylalanine + H2O ⇌ Glycine + L-phenylalanine  (cytosol)
   Genes: (Eggerthella_lenta_HGA1.CDS.3025_CDS or Eggerthella_lenta_HGA1.CDS.3025 or Eggerthella_lenta_HGA1.CDS.1432_CDS or Eggerthella_lenta_HGA1.CDS.1432) or (Eggerthella_lenta_HGA1.CDS.326_CDS or Eggerthella_lenta_HGA1.CDS.702_CDS or Eggerthella_lenta_HGA1.CDS.702 or Eggerthella_lenta_HGA1.CDS.326)

16. Hydrolysis of Prolylglycine, EC 3.4.13.18
   Glycylproline + H2O ⇌ Glycine + L-proline  (cytosol)
   Genes: (Eggerthella_lenta_HGA1.CDS.1432 or Eggerthella_lenta_HGA1.CDS.1432_CDS or Eggerthella_lenta_HGA1.CDS.3025 or Eggerthella_lenta_HGA1.CDS.3025_CDS) or (Eggerthella_lenta_HGA1.CDS.326 or Eggerthella_lenta_HGA1.CDS.702 or Eggerthella_lenta_HGA1.CDS.702_CDS or Eggerthella_lenta_HGA1.CDS.326_CDS)

17. Hydrolysis of Glycyl-L-tyrosine, EC 3.4.11.23
   Glycyl-L-tyrosine + H2O ⇌ Glycine + L-tyrosine  (cytosol)
   Genes: (Eggerthella_lenta_HGA1.CDS.1432 or Eggerthella_lenta_HGA1.CDS.1432_CDS or Eggerthella_lenta_HGA1.CDS.3025_CDS or Eggerthella_lenta_HGA1.CDS.3025) or (Eggerthella_lenta_HGA1.CDS.702 or Eggerthella_lenta_HGA1.CDS.702_CDS or Eggerthella_lenta_HGA1.CDS.326_CDS or Eggerthella_lenta_HGA1.CDS.326)

18. Gly-Cys aminopeptidase
   Gly-Cys + H2O → L-cysteine + Glycine  (cytosol)
   Genes: (Eggerthella_lenta_HGA1.CDS.1432_CDS or Eggerthella_lenta_HGA1.CDS.3025 or Eggerthella_lenta_HGA1.CDS.3025_CDS or Eggerthella_lenta_HGA1.CDS.1432) or (Eggerthella_lenta_HGA1.CDS.702 or Eggerthella_lenta_HGA1.CDS.702_CDS or Eggerthella_lenta_HGA1.CDS.326_CDS or Eggerthella_lenta_HGA1.CDS.326)

Genes: Eggerthella_lenta_HGA1.CDS.1432, Eggerthella_lenta_HGA1.CDS.3025_CDS, Eggerthella_lenta_HGA1.CDS.3025, Eggerthella_lenta_HGA1.CDS.1432_CDS, Eggerthella_lenta_HGA1.CDS.326_CDS, Eggerthella_lenta_HGA1.CDS.702, Eggerthella_lenta_HGA1.CDS.702_CDS, Eggerthella_lenta_HGA1.CDS.326

Subsystem: Peptide metabolism